Histidine biosynthesis in Octadecabacter arcticus 238

Genome GCF_000155735.2 (Alphaproteobacteria); 9 of 11 orthologous groups present.

- PrsA, Phosphoribosylpyrophosphate synthetase (COG0462; EC 2.7.6.1): OA238_RS17855 (WP_015496260.1, 339 aa)
  D-ribose 5-phosphate + ATP = 5-phospho-alpha-D-ribose 1-diphosphate + AMP + H(+)
- HisG, ATP phosphoribosyltransferase (COG0040; EC 2.4.2.17): OA238_RS02750 (WP_015493985.1, 230 aa)
  1-(5-phospho-beta-D-ribosyl)-ATP + diphosphate = 5-phospho-alpha-D-ribose 1-diphosphate + ATP
- HisI2, Phosphoribosyl-ATP pyrophosphohydrolase (COG0140; EC 3.6.1.31): OA238_RS04110 (WP_015494200.1, 100 aa)
  1-(5-phospho-beta-D-ribosyl)-ATP + H2O = 1-(5-phospho-beta-D-ribosyl)-5'-AMP + diphosphate + H(+)
- HisI1, Phosphoribosyl-AMP cyclohydrolase (COG0139; EC 3.5.4.19): OA238_RS11735 (WP_015495320.1, 119 aa)
  1-(5-phospho-beta-D-ribosyl)-5'-AMP + H2O = 1-(5-phospho-beta-D-ribosyl)-5-[(5-phospho-beta-D-ribosylamino)methylideneamino]imidazole-4-carboxamide
- HisA, Phosphoribosylformimino-5-aminoimidazole carboxamide ribonucleotide (ProFAR) isomerase (COG0106; EC 5.3.1.16): OA238_RS04130 (WP_015494203.1, 239 aa), OA238_RS09570 (WP_015495008.1, 247 aa), OA238_RS10145 (WP_015495090.1, 247 aa)
  1-(5-phospho-beta-D-ribosyl)-5-[(5-phospho-beta-D-ribosylamino)methylideneamino]imidazole-4-carboxamide = 5-[(5-phospho-1-deoxy-D-ribulos-1-ylimino)methylamino]-1-(5-phospho-beta-D-ribosyl)imidazole-4-carboxamide
- HisF, Imidazole glycerol-phosphate, synthase subunit (COG0107; EC 4.3.2.10): OA238_RS04115 (WP_015494201.1, 252 aa)
  5-[(5-phospho-1-deoxy-D-ribulos-1-ylimino)methylamino]-1-(5-phospho-beta-D-ribosyl)imidazole-4-carboxamide + L-glutamine = D-erythro-1-(imidazol-4-yl)glycerol 3-phosphate + 5-amino-1-(5-phospho-beta-D-ribosyl)imidazole-4-carboxamide + L-glutamate + H(+)
- HisH, Imidazole glycerol-phosphate synthase, glutamine amidotransferase subunit (COG0118; EC 4.3.2.10): OA238_RS04140 (WP_015494205.1, 212 aa)
  5-[(5-phospho-1-deoxy-D-ribulos-1-ylimino)methylamino]-1-(5-phospho-beta-D-ribosyl)imidazole-4-carboxamide + L-glutamine = D-erythro-1-(imidazol-4-yl)glycerol 3-phosphate + 5-amino-1-(5-phospho-beta-D-ribosyl)imidazole-4-carboxamide + L-glutamate + H(+)
- HisB2, Imidazole glycerol-phosphate dehydratase (COG0131; EC 4.2.1.19): OA238_RS04145 (WP_015494206.1, 195 aa)
  D-erythro-1-(imidazol-4-yl)glycerol 3-phosphate = 3-(imidazol-4-yl)-2-oxopropyl phosphate + H2O
- HisD, Histidinol dehydrogenase (COG0141; EC 1.1.1.23): OA238_RS13075 (WP_015495534.1, 434 aa), OA238_RS13255 (WP_015495553.1, 435 aa), OA238_RS16270 (WP_015496015.1, 436 aa), OA238_RS26760 (WP_015497575.1, 435 aa)
  L-histidinol + 2 NAD(+) + H2O = L-histidine + 2 NADH + 3 H(+)
Not found in this genome: HisB1/GmhB (COG0241), HIS2 (COG1387)
